Organism: Cardiobacterium hominis ATCC 15826. Proteins placed by automatic annotation (unreviewed entries).

Sub-pathway: pyridoxal 5'-phosphate from pyridoxine 5'-phosphate
Step 1 of 1: pyridoxal 5'-phosphate synthase (EC 1.4.3.5). Genes: pdxH (HMPREF0198_0566, C8N7T9)
  pyridoxine 5'-phosphate + O2 = pyridoxal 5'-phosphate + H2O2 [RHEA:15149]
  pyridoxamine 5'-phosphate + O2 + H2O = pyridoxal 5'-phosphate + H2O2 + NH4(+) [RHEA:15817]

Pathway: pyridoxal 5'-phosphate salvage (cofactor metabolism) in Cardiobacterium hominis ATCC 15826.
